Organism: Bombus bifarius. Proteins placed by automatic annotation (unreviewed entries).

Member: tryptophan 2,3-dioxygenase (EC 1.13.11.11). Genes: LOC117206549 (A0A6P8MJA1)
  L-tryptophan + O2 = N-formyl-L-kynurenine [RHEA:24536]

Pathway: ommochrome biosynthesis (pigment biosynthesis) in Bombus bifarius.
